MapMan bin: Protein modification > acetylation > NatC N-terminal acetylase complex
Species: Schrenkiella parvula
Database: MapMan bin assignment (PLAZA 5.0)
Identifier: 18.2.3
Parent bin: Protein modification > acetylation
Child terms with annotated genes: Protein modification > acetylation > NatC N-terminal acetylase complex > catalytic component NAA30 (1); Protein modification > acetylation > NatC N-terminal acetylase complex > auxiliary component NAA35 (2)

Protein modification > acetylation > NatC N-terminal acetylase complex > catalytic component NAA30 (1):
- Sp4g20450

Protein modification > acetylation > NatC N-terminal acetylase complex > auxiliary component NAA35 (2):
Sp3g26260, Sp3g26280
